Phenylalanine metabolism - Brachybacterium faecium
KEGG pathway bfa00360
Organism: Brachybacterium faecium (Prokaryotes > Bacteria > Actinomycetota > Brachybacterium)
The steps and any description are KEGG's general ones. This genome's genes are matched to them by orthology.
Class: Metabolism > Amino acid metabolism

## Reactions
  trans-Cinnamate => cis-3-(3-Carboxyethenyl)-3,5-cyclohexadiene-1,2-diol. trans-Cinnamate + Oxygen + NADH + H+ <=> cis-3-(3-Carboxyethenyl)-3,5-cyclohexadiene-1,2-diol + NAD+ (R06783, EC 1.14.12.19). Catalysed by 3-phenylpropionate/trans-cinnamate dioxygenase ferredoxin reductase component: Bfae_03730, Bfae_31270; 3-phenylpropionate/trans-cinnamate dioxygenase ferredoxin component: Bfae_14640.
  (3S)-3-Hydroxyadipyl-CoA => 3-Oxoadipyl-CoA. (3S)-3-Hydroxyadipyl-CoA + NAD+ <=> 3-Oxoadipyl-CoA + NADH + H+ (R06941, EC 1.1.1.157). Catalysed by 3-hydroxybutyryl-CoA dehydrogenase: Bfae_00580.
  Phenylpropanoate => cis-3-(Carboxy-ethyl)-3,5-cyclo-hexadiene-1,2-diol. Phenylpropanoate + Oxygen + NADH + H+ <=> cis-3-(Carboxy-ethyl)-3,5-cyclo-hexadiene-1,2-diol + NAD+ (R06782, EC 1.14.12.19). Catalysed by 3-phenylpropionate/trans-cinnamate dioxygenase ferredoxin reductase component: Bfae_03730, Bfae_31270; 3-phenylpropionate/trans-cinnamate dioxygenase ferredoxin component: Bfae_14640.
  Phenylpyruvate <=> L-Phenylalanine. L-Phenylalanine + 2-Oxoglutarate <=> Phenylpyruvate + L-Glutamate (R00694, EC 2.6.1.1, 2.6.1.9). Catalysed by aspartate aminotransferase: Bfae_24020; histidinol-phosphate aminotransferase: Bfae_25490, Bfae_22000.
  2-Phenylacetamide => Phenylacetic acid. 2-Phenylacetamide + H2O <=> Phenylacetic acid + Ammonia (R02540, EC 3.5.1.4). Catalysed by amidase: Bfae_12500.
